DNA replication in Terasakiella magnetica

Class: Genetic information processing. Proteins placed by automatic annotation (unreviewed entries).

Member: ribonucleoside-diphosphate reductase (EC 1.17.4.1). Genes: MTBPR1_40075 (A0A1C3RIF8), MTBPR1_40076 (A0A1C3RIG4)
  a 2'-deoxyribonucleoside 5'-diphosphate + [thioredoxin]-disulfide + H2O = a ribonucleoside 5'-diphosphate + [thioredoxin]-dithiol [RHEA:23252]
